Organism: Ornithinimicrobium humiphilum. Proteins placed by automatic annotation (unreviewed entries).

Other members. Genes: FB476_0512 (A0A543KKS1)

Pathway: protein glycosylation (protein modification) in Ornithinimicrobium humiphilum.
